Organism: Homo sapiens

Components:
1. KRT13 (Keratin, type I cytoskeletal 13, UniProt P13646)
2. DCD (Dermcidin, UniProt P81605)
3. KRT17 (Keratin, type I cytoskeletal 17, UniProt Q04695)
4. CCDC27 (Coiled-coil domain-containing protein 27, UniProt Q2M243)
5. FLG2 (Filaggrin-2, UniProt Q5D862)

hu.MAP: huMAP3_14076.1
Evidence: machine learning method evidence used in automatic assertion (ECO:0008004)

Complex: Predicted complex CCDC27-DCD-FLG2-KRT13 and others
Complex Portal accession: CPX-24896